Abl1
Organism: Rattus norvegicus (translated from human by orthology)
Modification: phosphorylation

Substrates and sites (the sources may list a subunit or partner of the modifying enzyme):
1. Abi1: Tyr208 [HPRD, PhosphoSite, REACH, SIGNOR, Sparser, dbPTM, phosphoELM; PMID 18328268, 21320496, 26428302, 17389395, 18083107, 19534553]
2. Anxa1: Tyr21 [HPRD, KEA, PhosphoSite, phosphoELM; PMID 2457390]
3. App: Tyr757 [PhosphoSite]
4. Bcar1: Tyr253 [dbPTM; PMID 15951569, 16212419, 18083107, 19534553]; Tyr347 [dbPTM; PMID 15951569, 16212419, 18083107, 19534553]
5. Bcr: Tyr178 [HPRD, KEA, Li2012, PhosphoSite, phosphoELM; PMID 10405761, 12124177, 12522270, 7529874, 8955135, 9178913, 9407116, 16912036]; Tyr247 [KEA; PMID 8955135]; Tyr362 [HPRD, KEA, PhosphoSite, phosphoELM; PMID 11376433, 8622703, 9467953]
6. Bmpr1a: Tyr453 [PhosphoSite]; Tyr457 [PhosphoSite]; Tyr458 [PhosphoSite]; Tyr467 [PhosphoSite]
7. Cat: Tyr231 [HPRD, KEA, PhosphoSite, REACH, SIGNOR, Sparser, phosphoELM; PMID 12777400, 12950161, 24602691, 26117330, 26340608, 26375285, 29535798]; Tyr386 [HPRD, KEA, PhosphoSite, REACH, SIGNOR, Sparser, phosphoELM; PMID 12777400, 12950161, 26117330, 26340608, 26375285, 29535798]
8. Cav1: Tyr14 [HPRD, KEA, Li2012, PhosphoSite, REACH, RLIMS-P, Sparser, dbPTM, phosphoELM; PMID 11075810, 11094059, 12036959, 12531427, 15592455, 8632005, 24632723, 25672415, 27292265, 27572515, 15951569, 17389395, 18083107, 19534553]
9. Cbl: Tyr699 [BEL-Large-Corpus, KEA, Li2012, PhosphoSite, dbPTM; PMID 10829062, 11239464, 11994282, 11997497, 12522270, 9102067, 9525940, 9890970, 15212693, 15556646, 17389395]
10. Cdk5: Tyr15 [BEL-Large-Corpus, HPRD, KEA, NCI-PID, PhosphoSite, REACH, RLIMS-P, SIGNOR, Sparser, dbPTM, phosphoELM; PMID 12372285, 16497976, 18691976, 19413330, 19901323, 20068231, 10896159, 14757045, 15689152, 9038181, 11583627, 15212693, 19700222, 23348931, 24600352, 24975575, 26944284, 28646794, 29063113, 30505273, 31327290, 33396266, 18083107, 19369195, 19534553, 19690332]
11. Cebpb: Tyr66 [SIGNOR; PMID 19563810]
12. Ckmt1: Tyr154 [PhosphoSite, SIGNOR; PMID 30174304]
13. Crk: Tyr221 [HPRD, KEA, Li2012, PhosphoSite, REACH, RLIMS-P, SIGNOR, Sparser, dbPTM, phosphoELM; PMID 11956190, 12198159, 17016520, 20068231, 8875975, 9480911, 9642287, 17570479, 8194526, 9480991, 11080615, 12955086, 16267043, 16919435, 18835194, 19001122, 19426560, 21602891, 21779437, 22848689, 23124138, 25860930, 31848320, 33801580, 7542925, 17081983, 19534553]; Tyr239 [PhosphoSite]; Tyr251 [PhosphoSite, RLIMS-P; PMID 21602891]
14. Crkl: Tyr207 [HPRD, KEA, PhosphoSite, REACH, RLIMS-P, Sparser, phosphoELM; PMID 9053848, 9710592, 18794134, 18809728, 22581121, 26500649, 28734947]
15. Ctnnb1: Tyr489 [BEL-Large-Corpus, PhosphoSite, RLIMS-P, Sparser; PMID 16099633, 17618275, 20840866]; Tyr654 [HPRD, PhosphoSite, RLIMS-P, phosphoELM; PMID 24465953]
16. D3ZGM3: Tyr393 [BEL-Large-Corpus, HPRD, KEA, PhosphoSite, RLIMS-P, SIGNOR, phosphoELM; PMID 10964922, 11781820, 12522270, 1956339, 15212693, 22462553, 25973395, 8441409]
17. Dab1: Tyr232 [PhosphoSite]
18. Dgcr8: Tyr267 [PhosphoSite, RLIMS-P, SIGNOR; PMID 26126715, 27182551]
19. Dlg4: Tyr533 [REACH, SIGNOR, Sparser; PMID 20220006]
20. Dnm1l: Tyr266 [PhosphoSite, REACH, SIGNOR; PMID 29022905]; Tyr368 [PhosphoSite, REACH, SIGNOR; PMID 29022905]; Tyr381 [PhosphoSite, REACH, SIGNOR; PMID 29022905]; Tyr449 [PhosphoSite, REACH, RLIMS-P, SIGNOR; PMID 29022905]
21. Dok1: Tyr361 [PhosphoSite, REACH, RLIMS-P, Sparser; PMID 15148308, 18768933, 25043303]
22. Egfr: Tyr1017 [HPRD, KEA, Li2012, PhosphoSite, phosphoELM; PMID 15618223]; Tyr1091 [HPRD, Li2012, PhosphoSite, phosphoELM]; Tyr1171 [SIGNOR; PMID 16943190]; Tyr1196 [BEL-Large-Corpus, HPRD, KEA, Li2012, PhosphoSite, REACH, RLIMS-P, SIGNOR, Sparser, phosphoELM; PMID 15901825, 16943190, 28338646]
23. Fhl2: Tyr97 [PhosphoSite, REACH; PMID 33932144]; Tyr176 [PhosphoSite, REACH; PMID 33932144]; Tyr217 [PhosphoSite, REACH; PMID 33932144]; Tyr236 [PhosphoSite, REACH; PMID 33932144]
24. Glo1: Tyr136 [SIGNOR; PMID 34838714]
25. Gpx1: Tyr96 [SIGNOR; PMID 12893824]
26. Grb2: Tyr209 [KEA, REACH; PMID 11726515, 23181695]
27. Hras: Tyr137 [PhosphoSite]
28. Jak2: Tyr1007 [HPRD, KEA, PhosphoSite, REACH, RLIMS-P, SIGNOR, Sparser, phosphoELM; PMID 11593427, 15143187, 9111318, 15793561, 15923602, 16705159, 16705160, 25821558]; Tyr1008 [KEA, PhosphoSite, RLIMS-P; PMID 11593427, 15793561, 15923602, 16705159, 16705160, 9111318]
29. Jun: Tyr170 [HPRD, KEA, PhosphoSite, REACH, RLIMS-P, SIGNOR, Sparser, phosphoELM; PMID 10637231, 14757045, 15302935, 19818398]
30. Lasp1: Tyr173 [HPRD, KEA, PhosphoSite, REACH, SIGNOR, Sparser, phosphoELM; PMID 17570479, 15138294, 15465019, 32872485]
31. Mapk14: Tyr182 [PhosphoSite]
32. Mapt: Tyr705 [HPRD, KEA, REACH, Sparser; PMID 16014719, 19363261, 19604333, 19700222, 21368377, 21769920, 22673542, 29103051, 32341125]
33. Mavs: Tyr9 [PhosphoSite, REACH; PMID 34566944]; Tyr30 [PhosphoSite, REACH; PMID 34566944]
34. Mdm4: Tyr56 [PhosphoSite, REACH, Sparser; PMID 20651945, 28690977]; Tyr100 [PhosphoSite, REACH, Sparser; PMID 28690977, 29262653]
35. Myc: Tyr32 [PhosphoSite]; Tyr74 [PhosphoSite, REACH, Sparser; PMID 23318434]
36. NP+001008218: Tyr106 [PhosphoSite, SIGNOR; PMID 25620702]
37. Nck1: Tyr105 [HPRD, PhosphoSite, RLIMS-P, SIGNOR, phosphoELM; PMID 22327338]
38. Nfat5: Tyr160 [PhosphoSite]
39. Nos3: Tyr80 [PhosphoSite, SIGNOR; PMID 32653904]
40. Pcna: Tyr211 [REACH, SIGNOR, Sparser; PMID 23542172]
41. Pdgfrb: Tyr685 [SIGNOR; PMID 19275932]; Tyr969 [SIGNOR; PMID 19275932]
42. Pdha1: Tyr301 [PhosphoSite]
43. Pdp1: Tyr94 [SIGNOR; PMID 24962578]
44. Plcg1: Tyr771 [NCI-PID, PhosphoSite, SIGNOR; PMID 12652307]
45. Prkcd: Tyr155 [REACH, SIGNOR; PMID 28637715]; Tyr311 [PhosphoSite, REACH, RLIMS-P, Sparser; PMID 17126298, 22761618]
46. Prkd1: Tyr438 [SIGNOR; PMID 12637538]; Tyr469 [SIGNOR; PMID 12637538]; Tyr508 [SIGNOR; PMID 12637538]
47. Prkd2: Tyr438 [dbPTM; PMID 15604256]
48. Ptpn11: Tyr63 [PhosphoSite, REACH; PMID 18827006]
49. Ptpn6: Tyr538 [HPRD, KEA, PhosphoSite, SIGNOR, phosphoELM; PMID 16497976, 7512963, 12468540, 14699166, 14757045, 8114715, 8692915]
50. Pxn: Tyr31 [KEA, PhosphoSite, Sparser; PMID 10823820, 11774284, 12408869, 15107421, 15572663, 15817476, 16254239, 7537852, 30360778]; Tyr118 [KEA, PhosphoSite, Sparser; PMID 11774284, 15107421, 15572663, 15592455, 15817476, 16094384, 16254239, 7537852, 7615549, 30360778]
51. Rack1: Tyr52 [PhosphoSite, REACH, SIGNOR, Sparser; PMID 19423701, 21124943, 21978545, 26824030, 27170279]
52. Rb1: Tyr805 [PhosphoSite, REACH, SIGNOR; PMID 16158058]
53. Rin1: Tyr35 [KEA, PhosphoSite, Sparser, dbPTM; PMID 16497976, 17570479, 32152405, 15886098, 15951569, 18083107, 19534553]
54. Snca: Tyr39 [PhosphoSite, REACH, RLIMS-P, SIGNOR, Sparser; PMID 24412932, 27348587, 27356045, 27833551, 29103051, 33542205]; Tyr125 [PhosphoSite, REACH, Sparser; PMID 27356045, 29103051]
55. Sorbs1: Tyr356 [PhosphoSite]
56. Sptlc1: Tyr164 [PhosphoSite, RLIMS-P, SIGNOR; PMID 23629659]
57. Stat1: Tyr701 [REACH, SIGNOR; PMID 33644712]
58. Stat3: Tyr705 [REACH, SIGNOR; PMID 23383209]
59. Stx17: Tyr156 [PhosphoSite, REACH, SIGNOR; PMID 23006999]
60. Syk: Tyr346 [REACH, SIGNOR; PMID 23100514]
61. Tp63: Tyr149 [NCI-PID, PhosphoSite, SIGNOR; PMID 19783996]; Tyr171 [NCI-PID, PhosphoSite, SIGNOR; PMID 19783996]; Tyr290 [PhosphoSite, SIGNOR; PMID 19783996]
62. Vcl: Tyr822 [REACH, RLIMS-P, SIGNOR, Sparser; PMID 24751539, 28553939, 28820336]
63. Wasl: Tyr253 [HPRD, KEA, PhosphoSite, REACH, SIGNOR, phosphoELM; PMID 16199863, 17389395, 18452278, 18707149, 19415658, 19664994, 19901323, 20068231, 20146487]
64. XP+006230684: Tyr466 [PhosphoSite]; Tyr482 [PhosphoSite, RLIMS-P, SIGNOR; PMID 20861316]
65. XP+038955099: Tyr178 [HPRD, KEA, Li2012, PhosphoSite, phosphoELM; PMID 10405761, 12124177, 12522270, 7529874, 8955135, 9178913, 9407116, 16912036]
66. Yap1: Tyr357 [HPRD, KEA; PMID 18280240]